# Steroid biosynthesis - Akkermansia muciniphila
KEGG pathway amu00100
Organism: Akkermansia muciniphila (Prokaryotes > Bacteria > Verrucomicrobiota > Akkermansia)
The steps and any description are KEGG's general ones. This genome's genes are matched to them by orthology.
Class: Metabolism > Lipid metabolism

[Reactions]
  trans,trans-Farnesyl diphosphate => Presqualene diphosphate. 2 trans,trans-Farnesyl diphosphate <=> Diphosphate + Presqualene diphosphate (R00702, EC 2.5.1.21). Catalysed by farnesyl-diphosphate farnesyltransferase: Amuc_0365.
  Presqualene diphosphate => Squalene. Presqualene diphosphate + NADPH + H+ <=> Diphosphate + Squalene + NADP+ (R02872, EC 2.5.1.21). Catalysed by farnesyl-diphosphate farnesyltransferase: Amuc_0365.
